TRNA-queuosine biosynthesis in Roseivirga ehrenbergii

Class: tRNA modification. Proteins placed by automatic annotation (unreviewed entries).

Member: tRNA-guanosine(34) preQ1 transglycosylase (EC 2.4.2.29). Genes: tgt (MB14_05755, A0A150X7L0)
  7-aminomethyl-7-carbaguanine + guanosine(34) in tRNA = 7-aminomethyl-7-carbaguanosine(34) in tRNA + guanine [RHEA:24104]
Member: S-adenosylmethionine:tRNA ribosyltransferase-isomerase (EC 2.4.99.17). Genes: queA (MB14_08140, A0A150X028), queA (MB14_01515, A0A150XTN3)
  7-aminomethyl-7-carbaguanosine(34) in tRNA + S-adenosyl-L-methionine = epoxyqueuosine(34) in tRNA + adenine + L-methionine + 2 H(+) [RHEA:32155]
Member: epoxyqueuosine reductase (EC 1.17.99.6). Genes: queG (MB14_16650, A0A150XNA8)
  epoxyqueuosine(34) in tRNA + AH2 = queuosine(34) in tRNA + A + H2O [RHEA:32159]
